Organism: Rubrobacter xylanophilus DSM 9941, genome GCF_000014185.1 (Actinomycetota); 9 of 16 orthologous groups of one pathway present.

- RsmA, 16S rRNA A1518 and A1519 N6-dimethyltransferase RsmA/KsgA/DIM1 (COG0030; EC 2.1.1.182): RXYL_RS04485 (WP_011563877.1, 262 aa)
- RsmD, 16S rRNA G966 N2-methylase RsmD (COG0742; EC 2.1.1.171): RXYL_RS06990 (WP_011564352.1, 177 aa)
- RsmE, 16S rRNA U1498 N3-methylase RsmE (COG1385; EC 2.1.1.193): RXYL_RS07705 (WP_011564492.1, 242 aa)
- RsmG, 16S rRNA G527 N7-methylase RsmG (COG0357; EC 2.1.1.170): RXYL_RS16030 (WP_011566120.1, 261 aa)
- RmsH, 16S rRNA C1402 N4-methylase RsmH (COG0275; EC 2.1.1.199): RXYL_RS07630 (WP_011564479.1, 312 aa)
- RsmI, 16S rRNA C1402 (ribose-2'-O) methylase RsmI (COG0313; EC 2.1.1.198): RXYL_RS04475 (WP_011563875.1, 266 aa)
- RimM, 16S rRNA maturation factor RimM (COG0806): RXYL_RS07080 (WP_011564370.1, 163 aa)
- RsuA, 16S rRNA U516 or 23S rRNA U2605 pseudouridylate synthase RsuA (COG1187; EC 5.4.99.19): RXYL_RS07340 (WP_011564421.1, 236 aa)
- YbeY, 16S rRNA maturation RNase YbeY (COG0319): RXYL_RS07685 (WP_011564488.1, 135 aa)
Not found in this genome: RsmB (COG0144), RsmC (COG2813), IMP4 (COG2136), Nop10 (COG2260), Tsr3 (COG2042), GAR1 (COG3277), RlmE (COG0293)

Pathway or system: 16S rRNA modification.
